Carbohydrate-active enzymes of one genome, by CAZy family (locus or protein name [GenBank protein]).
Glycoside Hydrolases (GH) in 19 proteins; GlycosylTransferases (GT) in 45 proteins; Polysaccharide Lyases (PL) in 1 proteins; Carbohydrate Esterases (CE) in 2 proteins; Carbohydrate-Binding Modules (CBM) in 5 proteins

GH3 (1): LMH63_12220 (NagZ) [UEX76719.1]
GH13 (1): LMH63_08970 [UEX79758.1]
GH15 (1): LMH63_02705 [UEX78573.1]
GH23 (4): LMH63_10440 (MltF) [UEX76383.1]; LMH63_14205 [UEX77091.1]; LMH63_07025 (MltF) [UEX79387.1]; LMH63_03465 [UEX78717.1]
GH23+CBM50+CBM50 (1): LMH63_05510 [UEX79102.1]
GH23+CBM50+CBM50+CBM50 (1): LMH63_05400 [UEX79080.1]
GH73 (1): LMH63_09045 (FlgJ) [UEX79773.1]
GH84 (1): LMH63_06300 [UEX79243.1]
GH103 (2): LMH63_10985 [UEX76486.1]; LMH63_03930 (MltB) [UEX78805.1]
GH108 (1): LMH63_13795 [UEX77011.1]
GH186 (2): LMH63_16445 [UEX77505.1]; LMH63_09395 [UEX79840.1]
GHnc (3): LMH63_16370 [UEX77490.1]; LMH63_12045 (MltG) [UEX76685.1]; LMH63_03925 [UEX78804.1]
GT1 (1): LMH63_15710 (fragment) [UEX77374.1]
GT2 (13): LMH63_09830 [UEX76267.1]; LMH63_15480 [UEX77329.1]; LMH63_16220 [UEX77462.1]; LMH63_15505 [UEX77334.1]; LMH63_16205 [UEX77459.1]; LMH63_13190 [UEX79905.1]; LMH63_02420 [UEX78517.1]; LMH63_15460 [UEX77325.1]; LMH63_09390 (MdoH) [UEX79839.1]; LMH63_16210 [UEX77460.1]; LMH63_15525 [UEX77338.1]; LMH63_06075 (MdoH) [UEX79202.1]; LMH63_15475 [UEX77328.1]
GT4 (18): LMH63_12375 (fragment) [UEX76750.1]; LMH63_15415 [UEX77317.1]; LMH63_15580 (fragment) [UEX77349.1]; LMH63_15170 (fragment) [UEX77271.1]; LMH63_00950 [UEX78240.1]; LMH63_00985 [UEX78247.1]; LMH63_13130 [UEX76896.1]; LMH63_15585 [UEX77350.1]; LMH63_15595 [UEX77352.1]; LMH63_00965 [UEX78243.1]; LMH63_15540 [UEX77341.1]; LMH63_16020 [UEX77425.1]; LMH63_00975 [UEX78245.1]; LMH63_00960 [UEX78242.1]; LMH63_15605 (fragment) [UEX77354.1]; LMH63_03435 [UEX78712.1]; LMH63_06970 [UEX79376.1]; LMH63_01330 [UEX78313.1]
GT4+GT2 (1): LMH63_11960 [UEX76669.1]
GT9 (1): LMH63_00980 [UEX78246.1]
GT19 (1): LMH63_10150 (LpxB) [UEX76330.1]
GT20 (1): LMH63_02700 [UEX78572.1]
GT28 (1): LMH63_04305 (MurG) [UEX78874.1]
GT30 (1): LMH63_01000 (WaaA) [UEX78250.1]
GT51 (2): LMH63_06635 (MrcB) [UEX79310.1]; LMH63_01445 [UEX78334.1]
GT119 (2): LMH63_03935 (RodA) [UEX78806.1]; LMH63_04300 (FtsW) [UEX78873.1]
GT121 (2): LMH63_00970 [UEX78244.1]; LMH63_15560 [UEX77345.1]
PLnc (1): LMH63_15015 [UEX77243.1]
CE4 (1): LMH63_08860 (PuuE) [UEX79738.1]
CE11 (1): LMH63_04340 (LpxC) [UEX78881.1]
CBM50 (3): LMH63_10245 [UEX76346.1]; LMH63_00420 [UEX78139.1]; LMH63_13590 [UEX76971.1]

This is Sediminicurvatus halobius E85.